# Th17 cell differentiation - Rhinopithecus bieti (black snub-nosed monkey)
KEGG pathway rbb04659
Organism: Rhinopithecus bieti (black snub-nosed monkey) (Eukaryotes > Animals > Mammals > Primates)
Derived from the reference map by orthology, which does not show that the pathway is active here.
Class: Organismal Systems > Immune system

Interactions and regulation (reference wiring, genes placed by orthology):
  Key: -> activation, -| inhibition, => induced expression, =| repressed expression, --- binding, -+- dissociation, ..> indirect effect, -/- lost interaction, ... state change.
  IL1B -> IL1R1/IL1RAP
  IL1R1/IL1RAP -> MAPK14 group (MAPK14, MAPK13, MAPK12, MAPK11); MTOR (indirect effect)
  MTOR => IRF4; RORC; RORA (indirect effect)
  MAPK14 group => IRF4; RORC; RORA (indirect effect)
  TGFB1 -> TGFBR1/TGFBR2
  TGFBR1/TGFBR2 -> SMAD2/SMAD3/SMAD4
  SMAD2/SMAD3/SMAD4 => RORC; RORA; IL23R/IL12RB1
  IL21 -> the complex of JAK1/JAK3 + IL21R/IL2RG
  IL6 -> the complex of JAK1/108523026 [JAK2] + IL6R/IL6ST
  IL23A -> the complex of 108523026 [JAK2] + TYK2 + IL23R/IL12RB1
  IL21R/IL2RG -> STAT3
  STAT3 => RORC; RORA; HIF1A; IL23R/IL12RB1; IL17A; IL17F; IL21; IL22
  IL6R/IL6ST -> STAT3
  IL23R/IL12RB1 -> STAT3
  CD4 --- LCK
  LCK -> ZAP70
  ZAP70 -> LAT
  LAT -> PLCG1
  LAT -> MAPK3/MAPK1; MAPK14 group; MAPK9/MAPK10/MAPK8 (indirect effect)
  PLCG1 -> D-myo-Inositol 1,4,5-trisphosphate; Diacylglycerol
  Diacylglycerol -> PRKCQ
  MAPK14 group -> JUN (phosphorylation)
  MAPK3/MAPK1 -> FOS (phosphorylation)
  MAPK9/MAPK10/MAPK8 -> JUN (phosphorylation)
  Calcium cation -> PPP3CB group (PPP3CB, PPP3CC, PPP3R2, 108542795 [PPP3C])
  PPP3CB group -> NFATC2/NFATC1/NFATC3 (dephosphorylation)
  NFATC2/NFATC1/NFATC3 => IL17A; IL17F; IL21; IL22
  the complex of HSP90AB1/HSP90AA1/108537061 [HSP90A] + AHR/108512144 [AHR] -> IL17A; IL17F; IL21; IL22 (indirect effect)
  the complex of RORC + RORA => IL17A; IL17F; IL21; IL22
  the complex of CD3E + CD3G + CD3D + CD247 --- ZAP70
  CHUK/IKBKB/IKBKG phosphorylates NFKBIB/NFKBIA/NFKBIE
  IL4 -> the complex of JAK1/JAK3 + IL4R/IL2RG
  IL4R/IL2RG -> STAT6
  STAT6 => GATA3
  GATA3 =| RORC
  IL27/EBI3 -> the complex of IL27RA + JAK1/108523026 [JAK2] + TYK2
  IFNG -> the complex of JAK1/108523026 [JAK2] + IFNGR1/IFNGR2
  IL27RA -> STAT1
  STAT1 => TBX21
  IFNGR1/IFNGR2 -> STAT1
  TBX21 -| RUNX1
  RUNX1 => RORC
  SMAD2/SMAD3/SMAD4 => FOXP3
  IL2 -> the complex of JAK1/JAK3 + IL2RA/IL2RB/IL2RG
  Retinoate -> the complex of RARA + RXRA/RXRB/RXRG (indirect effect)
  the complex of RARA + RXRA/RXRB/RXRG => FOXP3
  IL2RA/IL2RB/IL2RG -> STAT5A/108518352 [STAT5B]
  STAT5A/108518352 [STAT5B] => FOXP3
  FOXP3 --- RUNX1
  FOXP3 -| RORC
  RORC => IL17A; IL17F; IL21; IL22

Genes:
  PLCG1 (108519825): 1-phosphatidylinositol 4,5-bisphosphate phosphodiesterase gamma-1 isoform X1 [K01116; EC 3.1.4.11]
  NFKB1 (108532817): nuclear factor NF-kappa-B p105 subunit isoform X1 [K02580]
  NFKBIB (108539021): NF-kappa-B inhibitor beta isoform X1 [K02581]
  HSP90AB1 (108533442): LOW QUALITY PROTEIN: heat shock protein HSP 90-beta [K04079]
  108537061: LOW QUALITY PROTEIN: heat shock protein HSP 90-alpha-like [K04079]
  HSP90AA1 (108542298): LOW QUALITY PROTEIN: heat shock protein HSP 90-alpha [K04079]
  PPP3CB (108516875): serine/threonine-protein phosphatase 2B catalytic subunit beta isoform isoform X1 [K04348; EC 3.1.3.16]
  PPP3CC (108540785): serine/threonine-protein phosphatase 2B catalytic subunit gamma isoform isoform X1 [K04348; EC 3.1.3.16]
  108542795: serine/threonine-protein phosphatase 2B catalytic subunit alpha isoform [K04348; EC 3.1.3.16]
  MAPK3 (108523695): mitogen-activated protein kinase 3 isoform X1 [K04371; EC 2.7.11.24]
  MAPK1 (108536070): mitogen-activated protein kinase 1 [K04371; EC 2.7.11.24]
  FOS (108534930): proto-oncogene c-Fos [K04379]
  IL1R1 (108524091): LOW QUALITY PROTEIN: interleukin-1 receptor type 1 [K04386]
  TGFBR2 (108516558): TGF-beta receptor type-2 [K04388; EC 2.7.11.30]
  MAPK9 (108517508): mitogen-activated protein kinase 9 isoform X1 [K04440; EC 2.7.11.24]
  MAPK10 (108521141): mitogen-activated protein kinase 10 isoform X1 [K04440; EC 2.7.11.24]
  MAPK8 (108537794): mitogen-activated protein kinase 8 [K04440; EC 2.7.11.24]
  MAPK14 (108528326): mitogen-activated protein kinase 14 isoform X1 [K04441; EC 2.7.11.24]
  MAPK13 (108528327): mitogen-activated protein kinase 13 [K04441; EC 2.7.11.24]
  MAPK12 (108539403): mitogen-activated protein kinase 12 isoform X1 [K04441; EC 2.7.11.24]
  MAPK11 (108539422): mitogen-activated protein kinase 11 [K04441; EC 2.7.11.24]
  NFATC1 (108525049): nuclear factor of activated T-cells, cytoplasmic 1 isoform X1 [K04446]
  108523026: LOW QUALITY PROTEIN: tyrosine-protein kinase JAK2-like [K04447; EC 2.7.10.2]
  JUN (108532921): transcription factor AP-1 [K04448]
  CHUK (108535077): inhibitor of nuclear factor kappa-B kinase subunit alpha isoform X1 [K04467; EC 2.7.11.10]
  SMAD2 (108519603): mothers against decapentaplegic homolog 2 isoform X1 [K04500]
  SMAD4 (108533135): mothers against decapentaplegic homolog 4 [K04501]
  IL1B (108541809): interleukin-1 beta [K04519]
  TGFBR1 (108512466): TGF-beta receptor type-1 isoform X1 [K04674; EC 2.7.11.30]
  IFNG (108532274): LOW QUALITY PROTEIN: interferon gamma [K04687]
  STAT3 (108518318): LOW QUALITY PROTEIN: signal transducer and activator of transcription 3 [K04692]
  IL1RAP (108530480): LOW QUALITY PROTEIN: interleukin-1 receptor accessory protein [K04723]
  NFKBIA (108519636): NF-kappa-B inhibitor alpha [K04734]
  RELA (108543519): transcription factor p65 [K04735]
  IL6R (108526613): interleukin-6 receptor subunit alpha [K05055]
  IL6ST (108530957): interleukin-6 receptor subunit beta [K05060]
  IL12RB1 (108534277): interleukin-12 receptor subunit beta-1 [K05063]
  IL23R (108532958): interleukin-23 receptor [K05065]
  IL2RA (108529907): interleukin-2 receptor subunit alpha isoform X1 [K05068]
  IL2RB (108512733): interleukin-2 receptor subunit beta isoform X1 [K05069]
  IL2RG (108532108): cytokine receptor common subunit gamma isoform X1 [K05070]
  IL4R (108538856): interleukin-4 receptor subunit alpha [K05071]
  IL21R (108518245): interleukin-21 receptor isoform X1 [K05075]
  IFNGR1 (108522967): interferon gamma receptor 1 [K05132]
  IFNGR2 (108536857): interferon gamma receptor 2 [K05133]
  IL6 (108529326): interleukin-6 isoform X1 [K05405]
  IL23A (108516020): interleukin-23 subunit alpha [K05426]
  IL2 (108515581): interleukin-2 [K05429]
  IL4 (108529583): interleukin-4 isoform X1 [K05430]
  IL21 (108515583): interleukin-21 [K05434]
  IL22 (108532275): interleukin-22 [K05445]
  IL17A (108513762): interleukin-17A [K05489]
  IL17F (108513743): interleukin-17F [K05494]
  LCK (108518588): tyrosine-protein kinase Lck isoform X1 [K05856; EC 2.7.10.2]
  NFKBIE (108533445): LOW QUALITY PROTEIN: NF-kappa-B inhibitor epsilon [K05872]
  PPP3R2 (108537161): calcineurin subunit B type 2 [K06268]
  CD3D (108536385): T-cell surface glycoprotein CD3 delta chain [K06450]
  CD3E (108536387): T-cell surface glycoprotein CD3 epsilon chain [K06451]
  CD3G (108536388): T-cell surface glycoprotein CD3 gamma chain [K06452]
  CD247 (108526744): T-cell surface glycoprotein CD3 zeta chain isoform X1 [K06453]
  CD4 (108542050): T-cell surface glycoprotein CD4 isoform X1 [K06454]
  108512973: HLA class II histocompatibility antigen, DM beta chain isoform X1 [K06752]
  108512974: HLA class II histocompatibility antigen, DM alpha chain isoform X1 [K06752]
  108512982: HLA class II histocompatibility antigen, DO beta chain [K06752]
  108512983: HLA class II histocompatibility antigen, DQ beta 1 chain [K06752]
  108512984: HLA class II histocompatibility antigen, DQ alpha 1 chain [K06752]
  108512985: HLA class II histocompatibility antigen, DO alpha chain isoform X1 [K06752]
  108519881: mamu class II histocompatibility antigen, DR alpha chain [K06752]
  108519884: HLA class II histocompatibility antigen, DRB1-13 beta chain isoform X1 [K06752]
  108519885: HLA class II histocompatibility antigen, DR beta 5 chain [K06752]
  108540290: HLA class II histocompatibility antigen, DP beta 1 chain-like [K06752]
  108540291: HLA class II histocompatibility antigen, DP beta 1 chain [K06752]
  108540294: HLA class II histocompatibility antigen, DP alpha 1 chain [K06752]
  MTOR (108539366): serine/threonine-protein kinase mTOR isoform X1 [K07203; EC 2.7.11.1]
  IKBKB (108540719): inhibitor of nuclear factor kappa-B kinase subunit beta isoform X1 [K07209; EC 2.7.11.10]
  IKBKG (108518784): NF-kappa-B essential modulator [K07210]
  ZAP70 (108529480): tyrosine-protein kinase ZAP-70 [K07360; EC 2.7.10.2]
  LAT (108523693): linker for activation of T-cells family member 1 isoform X1 [K07362]
  HIF1A (108544440): LOW QUALITY PROTEIN: hypoxia-inducible factor 1-alpha [K08268]
  RUNX1 (108536870): runt-related transcription factor 1 isoform X1 [K08367]
  RXRA (108513168): retinoic acid receptor RXR-alpha isoform X1 [K08524]
  RXRB (108540287): retinoic acid receptor RXR-beta isoform X1 [K08525]
  RXRG (108538378): retinoic acid receptor RXR-gamma isoform X1 [K08526]
  RARA (108534716): retinoic acid receptor alpha isoform X1 [K08527]
  RORA (108523788): nuclear receptor ROR-alpha [K08532]
  RORC (108533216): nuclear receptor ROR-gamma isoform X1 [K08534]
  108512144: aryl hydrocarbon receptor-like [K09093]
  AHR (108540089): LOW QUALITY PROTEIN: aryl hydrocarbon receptor [K09093]
  IRF4 (108515181): interferon regulatory factor 4 isoform X1 [K09445]
  FOXP3 (108521365): forkhead box protein P3 isoform X1 [K10163]
  TBX21 (108533939): LOW QUALITY PROTEIN: T-box transcription factor TBX21 [K10166]
  JAK1 (108532886): tyrosine-protein kinase JAK1 isoform X1 [K11217; EC 2.7.10.2]
  JAK3 (108534230): tyrosine-protein kinase JAK3 isoform X1 [K11218; EC 2.7.10.2]
  TYK2 (108517816): non-receptor tyrosine-protein kinase TYK2 isoform X1 [K11219; EC 2.7.10.2]
  STAT1 (108527866): signal transducer and activator of transcription 1-alpha/beta [K11220]
  STAT5A (108518319): LOW QUALITY PROTEIN: signal transducer and activator of transcription 5A [K11223]
  108518352: LOW QUALITY PROTEIN: signal transducer and activator of transcription 5B-like [K11224]
  STAT6 (108519693): signal transducer and activator of transcription 6 isoform X1 [K11225]
  TGFB1 (108536158): transforming growth factor beta-1 isoform X1 [K13375]
  NFATC2 (108539466): nuclear factor of activated T-cells, cytoplasmic 2 isoform X1 [K17332]
  NFATC3 (108515354): nuclear factor of activated T-cells, cytoplasmic 3 [K17333]
  GATA3 (108529920): trans-acting T-cell-specific transcription factor GATA-3 isoform X1 [K17895]
  PRKCQ (108529909): protein kinase C theta type [K18052; EC 2.7.11.13]
  IL27RA (108514784): interleukin-27 receptor subunit alpha isoform X1 [K19598]
  IL27 (108523675): interleukin-27 subunit alpha isoform X1 [K22629]
  SMAD3 (108514714): mothers against decapentaplegic homolog 3 isoform X1 [K23605]
  EBI3 (108512092): interleukin-27 subunit beta [K24476]
